Organism: Tetradesmus obliquus. Proteins placed by automatic annotation (unreviewed entries).

Sub-pathway: glutaryl-CoA from L-lysine
Step 6 of 6: dihydrolipoyllysine-residue succinyltransferase (EC 2.3.1.61). Genes: BQ4739_LOCUS9207 (A0A383VVS9)
  N(6)-[(R)-dihydrolipoyl]-L-lysyl-[protein] + succinyl-CoA = N(6)-[(R)-S(8)-succinyldihydrolipoyl]-L-lysyl-[protein] + CoA [RHEA:15213]

Pathway: L-lysine degradation via saccharopine pathway (amino-acid degradation) in Tetradesmus obliquus.
